A KEGG organism pathway
Organism: Tatumella ptyseos (Prokaryotes > Bacteria > Enterobacteria > Tatumella)
Genes are placed on KEGG's reference pathway by orthology. The organism may not use every step.

[Reactions]
* L-Alanine <=> D-Alanine (R00401, EC 5.1.1.1). Catalysed by alanine racemase: dadX (NCTC11468_02064).
* D-Alanine => D-Alanyl-D-alanine. ATP + 2 D-Alanine <=> ADP + Orthophosphate + D-Alanyl-D-alanine (R01150, EC 6.3.2.4). Catalysed by D-alanine-D-alanine ligase: ddlA (NCTC11468_03214).
* L-Aspartate <=> D-Aspartate (R00491, EC 5.1.1.13). Catalysed by aspartate racemase: NCTC11468_01631, NCTC11468_02216.
* D-Glutamate => UDP-N-acetylmuramoyl-L-alanyl-D-glutamate. ATP + UDP-N-acetylmuramoyl-L-alanine + D-Glutamate <=> ADP + Orthophosphate + UDP-N-acetylmuramoyl-L-alanyl-D-glutamate (R02783, EC 6.3.2.9). Catalysed by UDP-N-acetylmuramoylalanine--D-glutamate ligase: murD_1 (NCTC11468_03095).
* D-Glutamate => N-Acetyl-D-glutamate. D-Glutamate + Acetyl-CoA <=> N-Acetyl-D-glutamate + CoA (R13096, EC 2.3.1.-). Catalysed by D-glutamate N-acetyltransferase: NCTC11468_00217.
* N-Acetyl-D-glutamate <=> N-Acetyl-L-glutamate (R13097, EC 5.1.1.25). Catalysed by L-Ala-D/L-Glu epimerase / N-acetyl-D-glutamate racemase: ycjG (NCTC11468_00218).
* L-Glutamate <=> D-Glutamate (R00260, EC 5.1.1.3). Catalysed by glutamate racemase: murI (NCTC11468_03664).
* D-Serine <=> Pyruvate. D-Serine <=> Pyruvate + Ammonia (R00221, EC 4.3.1.18). Catalysed by D-serine dehydratase: dsdA (NCTC11468_03504).
* D-Phenylalanine => Phenylpyruvate. D-Phenylalanine + H2O + Quinone <=> Phenylpyruvate + Ammonia + Hydroquinone (R01374, EC 1.4.5.1). Catalysed by D-amino-acid dehydrogenase: soxB_1 (NCTC11468_02065).
* LL-2,6-Diaminoheptanedioate <=> meso-2,6-Diaminoheptanedioate (R02735, EC 5.1.1.7). Catalysed by diaminopimelate epimerase: dapF (NCTC11468_03511).
* meso-2,6-Diaminoheptanedioate => L-Lysine. meso-2,6-Diaminoheptanedioate <=> L-Lysine + CO2 (R00451, EC 4.1.1.20). Catalysed by diaminopimelate decarboxylase: lysA (NCTC11468_00830).

[Compounds on the reference map, across all species]
Pyruvate; L-Glutamate; 2-Oxoglutarate; Oxaloacetate; Glycine; L-Alanine; L-Lysine; L-Aspartate; L-Arginine; L-Glutamine; L-Serine; L-Methionine; L-Ornithine; L-Phenylalanine; Acetaldehyde; L-Cysteine; D-Alanine; Putrescine; L-Histidine; L-Proline; Phenylpyruvate; L-Threonine; D-Glutamate; D-Aspartate; 5-Aminopentanoate; 2,5-Dioxopentanoate; D-Ornithine; N-Acetyl-L-glutamate; LL-2,6-Diaminoheptanedioate; meso-2,6-Diaminoheptanedioate; UDP-N-acetylmuramoyl-L-alanyl-D-glutamate; D-Lysine; D-Serine; D-Proline; D-Arginine; D-Cysteine; D-Glutamine; D-Threonine; D-Methionine; D-Alanyl-D-alanine; 5-Amino-2-oxopentanoic acid; Hydroxyproline; 4-Methylthio-2-oxobutanoic acid; Bacitracin; Cadaverine; D-Lombricine; 5-Oxo-D-proline; D-Phenylalanine; N-Phospho-D-lombricine; 6-Amino-2-oxohexanoate; 2-Amino-4-oxopentanoic acid; cis-4-Hydroxy-D-proline; 1-Pyrroline-2-carboxylate; 5-Guanidino-2-oxopentanoate; 5-D-Glutamyl-D-glutamyl-peptide; (2R,4S)-2,4-Diaminopentanoate; O-D-Alanyl-poly(ribitol phosphate); 1-Pyrroline-4-hydroxy-2-carboxylate; D-Alanyl-alanyl-poly(glycerolphosphate); (2R,5S)-2,5-Diaminohexanoate; N-Acetyl-D-phenylalanine; 2-Amino-5-oxohexanoate; Linatine; 2-Oxo-4-hydroxy-5-aminovalerate; Pyrrole-2-carboxylate; D-Histidine; Staphylopine; (2S)-2-Amino-4-{[(1R)-1-carboxy-2-(1H-imidazol-4-yl)ethyl]amino}butanoate; N-Acetyl-D-glutamate

Name of this pathway: D-Amino acid metabolism - Tatumella ptyseos
KEGG pathway tpty00470
Class: Metabolism > Metabolism of other amino acids

[Related pathways]
* Glycolysis / Gluconeogenesis; Citrate cycle (TCA cycle); Alanine, aspartate and glutamate metabolism; Glycine, serine and threonine metabolism; Cysteine and methionine metabolism; Lysine biosynthesis; Lysine degradation; Arginine and proline metabolism; Histidine metabolism; Phenylalanine metabolism; Peptidoglycan biosynthesis; Pyruvate metabolism
